Dopamine biosynthesis in Apteryx mantelli

Class: Catecholamine biosynthesis. Proteins placed by automatic annotation (unreviewed entries).

Other members. Genes: TH (A0A8B7JTI7)
